A KEGG organism pathway
Organism: Aquarana catesbeiana (American bullfrog) (Eukaryotes > Animals > Amphibians > Anura)
Projected from a reference pathway through KEGG orthologs, so not all of it need apply to this organism.

## Genes
  PSMA2 (141144650): 20S proteasome subunit alpha 2 [K02726; EC 3.4.25.1]
  PSMA3 (141116925): 20S proteasome subunit alpha 7 [K02727; EC 3.4.25.1]
  PSMA4 (141103833): 20S proteasome subunit alpha 3 [K02728; EC 3.4.25.1]
  PSMA5 (141128551): 20S proteasome subunit alpha 5 [K02729; EC 3.4.25.1]
  PSMA6 (141117373): 20S proteasome subunit alpha 1 [K02730; EC 3.4.25.1]
  PSMA7 (141114066): 20S proteasome subunit alpha 4 [K02731; EC 3.4.25.1]
  PSMB1 (141140627): 20S proteasome subunit beta 6 [K02732; EC 3.4.25.1]
  PSMB2 (141128348): 20S proteasome subunit beta 4 [K02734; EC 3.4.25.1]
  PSMB3 (141114555): 20S proteasome subunit beta 3 [K02735; EC 3.4.25.1]
  141145591: 20S proteasome subunit beta 5 [K02737; EC 3.4.25.1]
  PSMB6 (141133557): 20S proteasome subunit beta 1 [K02738; EC 3.4.25.1]
  141107563: 20S proteasome subunit beta 2 [K02739; EC 3.4.25.1]
  PSMB7 (141108611): 20S proteasome subunit beta 2 [K02739; EC 3.4.25.1]
  PSMB8 (141107500): 20S proteasome subunit beta 8 [K02740; EC 3.4.25.1]
  PSMB9 (141107497): 20S proteasome subunit beta 9 [K02741; EC 3.4.25.1]
  PSMD2 (141139953): 26S proteasome regulatory subunit N1 [K03028]
  PSMD4 (141116414): 26S proteasome regulatory subunit N10 [K03029]
  PSMD14 (141147052): 26S proteasome regulatory subunit N11 [K03030]
  PSMD8 (141107764): 26S proteasome regulatory subunit N12 [K03031]
  PSMD1 (141139924): 26S proteasome regulatory subunit N2 [K03032]
  PSMD3 (141114372): 26S proteasome regulatory subunit N3 [K03033]
  PSMD11 (141114163): 26S proteasome regulatory subunit N6 [K03036]
  PSMD6 (141103032): 26S proteasome regulatory subunit N7 [K03037]
  PSMD7 (141112806): 26S proteasome regulatory subunit N8 [K03038]
  PSMD13 (141112156): 26S proteasome regulatory subunit N9 [K03039]
  PSMC2 (141131858): 26S proteasome regulatory subunit T1 [K03061]
  PSMC1 (141148877): 26S proteasome regulatory subunit T2 [K03062]
  PSMC4 (141110356): 26S proteasome regulatory subunit T3 [K03063]
  PSMC6 (141117294): 26S proteasome regulatory subunit T4 [K03064]
  PSMC3 (141112022): 26S proteasome regulatory subunit T5 [K03065]
  PSMC5 (141114138): 26S proteasome regulatory subunit T6 [K03066]
  IFNG (141134517): interferon gamma [K04687]
  ADRM1 (141114058): 26S proteasome regulatory subunit N13 [K06691]
  PSME1 (141145948): proteasome activator subunit 1 (PA28 alpha) [K06696]
  PSME3 (141114587): proteasome activator subunit 3 (PA28 gamma) [K06698]
  PSME4 (141140972): proteasome activator subunit 4 [K06699]
  PSMF1 (141113963): proteasome inhibitor subunit 1 (PI31) [K06700]
  SEM1 (141144156): 26 proteasome complex subunit DSS1 [K10881]
  POMP (141127157): proteasome maturation protein [K11599]

The pathway described above: Proteasome - Aquarana catesbeiana (American bullfrog)
KEGG pathway acat03050
Class: Genetic Information Processing > Folding, sorting and degradation
